Amino sugar and nucleotide sugar metabolism in Delftia sp. (strain Cs1-4)
Subsystem of Path2Models BMID000000141343, a genome-scale metabolic model of Delftia sp. (strain Cs1-4). It holds 25 reactions and 35 genes.
The model assigns no subsystems; reactions are grouped by the KEGG pathway of their KEGG reaction, so a group may be only a fragment of its pathway. Arrows are two-way because the pipeline did not curate directions.

1. UDP-glucose 4-epimerase (MNXR55998_i), EC 5.1.3.2
   UDP-D-glucose(2-) ⇌ UDP-alpha-D-galactose  (intracellular)
   Genes: DelCs14_1067 or MetaCyc_GH2F_1084_MONOMER

2. UDP-glucose:alpha-D-galactose-1-phosphate uridylyltransferase (MNXR56013_i), EC 2.7.7.12
   alpha-D-galactose 1-phosphate(2-) + UDP-D-glucose(2-) ⇌ alpha-D-glucose 1-phosphate(2-) + UDP-alpha-D-galactose  (intracellular)

3. UTP:alpha-D-glucose-1-phosphate uridylyltransferase (MNXR37123_i), EC 2.7.7.9
   H(+) + diphosphate(3-) + UDP-D-glucose(2-) ⇌ H(+) + UTP (3-) + alpha-D-glucose 1-phosphate(2-)  (intracellular)
   Genes: DelCs14_4473 or MetaCyc_GH2F_4547_MONOMER

4. alpha-D-Glucose 1-phosphate 1,6-phosphomutase (MNXR34277_i), EC 5.4.2.10, 5.4.2.2, 5.4.2.5, 5.4.2.6, 5.4.2.8
   alpha-D-glucose 6-phosphate(2-) ⇌ alpha-D-glucose 1-phosphate(2-)  (intracellular)
   Genes: MetaCyc_GH2F_2887_MONOMER

5. UTP:N-acetyl-alpha-D-glucosamine-1-phosphate uridylyltransferase (MNXR5200_i), EC 2.7.7.23
   H(+) + diphosphate(3-) + UDP-N-acetyl-alpha-D-glucosamine(2-) ⇌ H(+) + UTP (3-) + N-acetyl-alpha-D-glucosamine 1-phosphate(2-)  (intracellular)
   Genes: DelCs14_0693 or MetaCyc_GH2F_710_MONOMER

6. Acetyl-CoA:D-glucosamine-1-phosphate N-acetyltransferase (MNXR2417_i), EC 2.3.1.157
   H(+) + CoA + N-acetyl-alpha-D-glucosamine 1-phosphate(2-) ⇌ acetyl-CoA(4-) + alpha-D-glucosamine 1-phosphate(1-)  (intracellular)
   Genes: DelCs14_0693 or MetaCyc_GH2F_710_MONOMER

7. D-Glucosamine 1-phosphate 1,6-phosphomutase (MNXR4183_i), EC 5.4.2.10, 5.4.2.2
   alpha-D-glucosamine 1-phosphate(1-) ⇌ 2-ammonio-2-deoxy-D-glucopyranose 6-phosphate(1-)  (intracellular)
   Genes: DelCs14_1928 or MetaCyc_GH2F_1956_MONOMER

8. L-glutamine:D-fructose-6-phosphate isomerase (deaminating) (MNXR37162_i), EC 2.6.1.16
   L-glutamine zwitterion + beta-D-fructofuranose 6-phosphate(2-) ⇌ 2-ammonio-2-deoxy-D-glucopyranose 6-phosphate(1-) + L-glutamate  (intracellular)
   Genes: DelCs14_0697 or DelCs14_2777 or MetaCyc_GH2F_714_MONOMER

9. D-glucosamine-6-phosphate aminohydrolase (ketol isomerizing) (MNXR37125_i), EC 3.5.99.6
   H2O + 2-ammonio-2-deoxy-D-glucopyranose 6-phosphate(1-) ⇌ NH4(+) + beta-D-fructofuranose 6-phosphate(2-)  (intracellular)
   Genes: DelCs14_2777 or DelCs14_0697

10. alpha-D-Glucose 6-phosphate ketol-isomerase (MNXR35757_i), EC 5.3.1.9
   beta-D-fructofuranose 6-phosphate(2-) ⇌ alpha-D-glucose 6-phosphate(2-)  (intracellular)
   Genes: DelCs14_0926 or DelCs14_1016 or MetaCyc_GH2F_943_MONOMER or MetaCyc_GH2F_1033_MONOMER

11. ATP:D-fructose 6-phosphotransferase (MNXR35952_i), EC 2.7.1.1, 2.7.1.4
   H(+) + ADP + beta-D-fructofuranose 6-phosphate(2-) ⇌ beta-D-fructofuranose + ATP  (intracellular)
   Genes: DelCs14_1023 or MetaCyc_GH2F_1040_MONOMER or MetaCyc_GH2F_3588_MONOMER

12. D-mannose-6-phosphate aldose-ketose-isomerase (MNXR35641_i), EC 5.3.1.8
   beta-D-fructofuranose 6-phosphate(2-) ⇌ D-mannopyranose 6-phosphate(2-)  (intracellular)
   Genes: DelCs14_1001

13. D-mannose 6-phosphate 1,6-phosphomutase (MNXR4351_i), EC 5.4.2.8
   alpha-D-mannose 1-phosphate(2-) ⇌ D-mannopyranose 6-phosphate(2-)  (intracellular)
   Genes: DelCs14_2835

14. UDP-N-acetyl-D-glucosamine 2-epimerase (MNXR55977_i), EC 3.2.1.-, 3.2.1.183, 5.1.3.14
   H2O + UDP-N-acetyl-alpha-D-glucosamine(2-) ⇌ H(+) + UDP + N-acetyl-alpha-D-mannosamine  (intracellular)
   Genes: DelCs14_1005 or DelCs14_3798

15. UDP-N-acetyl-D-glucosamine 2-epimerase (MNXR55976_i), EC 5.1.3.14
   UDP-N-acetyl-alpha-D-glucosamine(2-) ⇌ UDP-N-acetyl-alpha-D-mannosamine  (intracellular)
   Genes: DelCs14_1005 or DelCs14_3798 or MetaCyc_GH2F_1022_MONOMER or MetaCyc_GH2F_3854_MONOMER

16. Phosphoenolpyruvate:UDP-N-acetyl-D-glucosamine 1-carboxyvinyl-transferase (MNXR55980_i), EC 2.5.1.7
   UDP-N-acetyl-alpha-D-glucosamine(2-) + phosphoenolpyruvate ⇌ UDP-N-acetyl-3-O-(1-carboxylatovinyl)-alpha-D-glucosamine + phosphate  (intracellular)
   Genes: DelCs14_1087 or DelCs14_3352 or MetaCyc_GH2F_1104_MONOMER or MetaCyc_GH2F_3404_MONOMER

17. UDP-N-acetylmuramate:NADP+ oxidoreductase (MNXR56251_i), EC 1.1.1.158
   H(+) + NADH(2-) + UDP-N-acetyl-3-O-(1-carboxylatovinyl)-alpha-D-glucosamine ⇌ UDP-N-acetyl-alpha-D-muramate + NAD(+)  (intracellular)
   Genes: DelCs14_2074

18. CDP-4-dehydro-3,6-dideoxy-D-glucose:NAD+ 3-oxydoreductase (MNXR15326_i), EC 1.17.1.1
   H(+) + NADH(2-) + CDP-4-dehydro-6-deoxy-D-glucose(2-) ⇌ CDP-4-dehydro-3,6-dideoxy-D-glucose(2-) + H2O + NAD(+)  (intracellular)
   Genes: DelCs14_4496

19. CDP-4-dehydro-3,6-dideoxy-D-glucose:NADP+ 3-oxydoreductase (MNXR15327_i), EC 1.17.1.1
   H(+) + CDP-4-dehydro-6-deoxy-D-glucose(2-) + NADPH ⇌ CDP-4-dehydro-3,6-dideoxy-D-glucose(2-) + H2O + NADP(+)  (intracellular)
   Genes: DelCs14_4496

20. UDP-N-acetylmuramate:NADP+ oxidoreductase (MNXR55988_i), EC 1.1.1.158
   H(+) + UDP-N-acetyl-3-O-(1-carboxylatovinyl)-alpha-D-glucosamine + NADPH ⇌ NADP(+) + UDP-N-acetyl-alpha-D-muramate  (intracellular)
   Genes: DelCs14_2074 or MetaCyc_GH2F_2106_MONOMER

21. chitobiose N-acetylglucosaminohydrolase (MNXR5635_i), EC 3.2.1.52
   N,N'-diacetylchitobiose + H2O ⇌ 2 N-acetyl-D-glucosamine  (intracellular)
   Genes: DelCs14_1359

22. Chitin amidohydrolase (MNXR35708_i), EC 3.5.1.41
   H2O + chitin ⇌ acetate + chitosan  (intracellular)
   Genes: MetaCyc_GH2F_4649_MONOMER

23. N-acetylmuramate 6-phosphate hydro-lyase (N-acetyl-D-glucosamine 6-phosphate forming) (MNXR393_i), EC 4.2.1.126
   (R)-lactate + N-acetyl-D-glucosamine 6-phosphate ⇌ N-acetyl-beta-muramate 6-phosphate + H2O  (intracellular)

24. GTP:alpha-D-mannose-1-phosphate guanylyltransferase (MNXR3412_i), EC 2.7.7.13
   H(+) + GTP + alpha-D-mannose 1-phosphate(2-) ⇌ diphosphate(3-) + GDP-alpha-D-mannose  (intracellular)
   Genes: DelCs14_1001 or MetaCyc_GH2F_1018_MONOMER

25. GDP:D-mannose-1-phosphate guanylyltransferase (MNXR55693_i), EC 2.7.7.22
   H(+) + GDP-alpha-D-mannose + phosphate ⇌ H(+) + GDP(2-) + alpha-D-mannose 1-phosphate(2-)  (intracellular)
   Genes: DelCs14_1001

Genes: DelCs14_0926, DelCs14_1016, MetaCyc_GH2F_943_MONOMER, MetaCyc_GH2F_1033_MONOMER, DelCs14_4473, MetaCyc_GH2F_4547_MONOMER, DelCs14_1023, MetaCyc_GH2F_1040_MONOMER, MetaCyc_GH2F_3588_MONOMER, DelCs14_1001, DelCs14_2835, MetaCyc_GH2F_1018_MONOMER, DelCs14_1067, MetaCyc_GH2F_1084_MONOMER, DelCs14_0697, DelCs14_2777, MetaCyc_GH2F_714_MONOMER, DelCs14_0693, MetaCyc_GH2F_710_MONOMER, DelCs14_1005, DelCs14_3798, DelCs14_1928, MetaCyc_GH2F_1956_MONOMER, MetaCyc_GH2F_1022_MONOMER, MetaCyc_GH2F_3854_MONOMER, DelCs14_1087, DelCs14_3352, MetaCyc_GH2F_1104_MONOMER, MetaCyc_GH2F_3404_MONOMER, DelCs14_2074, MetaCyc_GH2F_2106_MONOMER, DelCs14_1359, DelCs14_4496, MetaCyc_GH2F_4649_MONOMER, MetaCyc_GH2F_2887_MONOMER